Cell division > cell cycle organisation > chromatin condensation > condensin I/II complex > condensin-I-specific components > regulatory Kleisin component CAP-H
Beta vulgaris subsp. vulgaris, MapMan bin assignment (MapMan store resource 534)

Identifier: 13.2.2.1.3.3
Parent bin: Cell division > cell cycle organisation > chromatin condensation > condensin I/II complex > condensin-I-specific components

Genes assigned to this bin (3):
- bv4_093710_ihwc
- bv4_088600_uoqg
- bv4_088610_kmwz
